# RNA polymerase - Streptococcus oralis
KEGG pathway sor03020
Organism: Streptococcus oralis (Prokaryotes > Bacteria > Bacilli > Streptococcus)
The steps and any description are KEGG's general ones. This genome's genes are matched to them by orthology.
Class: Genetic Information Processing > Transcription

## Genes
rpoB (SOR_1713): DNA-dependent RNA Polymerase, beta subunit [K03043; EC 2.7.7.6]
rpoC (SOR_1712): DNA-dependent RNA Polymerase, beta-prime subunit [K03046; EC 2.7.7.6]
rpoA (SOR_1752): DNA-dependent RNA polymerase, alpha subunit [K03040; EC 2.7.7.6]
rpoZ (SOR_1545): DNA-dependent RNA Polymerase, omega subunit [K03060; EC 2.7.7.6]
rpoE (SOR_0396): DNA-directed RNA polymerase subunit delta [K03048]
